PpGpp biosynthesis in Salinimonas iocasae

Class: Purine metabolism. Proteins placed by automatic annotation (unreviewed entries).

Sub-pathway: ppGpp from GDP
Step 1 of 1: guanosine-3',5'-bis(diphosphate) 3'-diphosphatase (EC 3.1.7.2). Genes: spoT (FBQ74_00660, A0A5B7Y9L1)
  guanosine 3',5'-bis(diphosphate) + H2O = GDP + diphosphate + H(+) [RHEA:14253]

Sub-pathway: ppGpp from GTP
Step 2 of 2: guanosine-5'-triphosphate,3'-diphosphate diphosphatase (EC 3.6.1.40). Genes: gppA (FBQ74_15325, A0A5B7YGH6)
  guanosine 3'-diphosphate 5'-triphosphate + H2O = guanosine 3',5'-bis(diphosphate) + phosphate + H(+) [RHEA:13073]
